CTP biosynthesis via de novo pathway in Zunongwangia atlantica 22II14-10F7

Class: Pyrimidine metabolism. Proteins placed by automatic annotation (unreviewed entries).

Sub-pathway: UDP from UMP (UMPK route)
Step 1 of 1: UMP kinase (EC 2.7.4.22). Genes: pyrH (IIF7_07911, A0A1Y1T4Q5)
  UMP + ATP = UDP + ADP [RHEA:24400]

Sub-pathway: CTP from UDP
Step 2 of 2: CTP synthase (glutamine hydrolyzing) (EC 6.3.4.2). Genes: pyrG (IIF7_11088, A0A1Y1T3P3)
  UTP + L-glutamine + ATP + H2O = CTP + L-glutamate + ADP + phosphate + 2 H(+) [RHEA:26426]
  UTP + NH4(+) + ATP = CTP + ADP + phosphate + 2 H(+) [RHEA:16597]
  L-glutamine + H2O = L-glutamate + NH4(+) [RHEA:15889]
